# Propanoate metabolism - Vibrio pomeroyi YSX02
KEGG pathway vpx00640
Organism: Vibrio pomeroyi YSX02
Projected from a reference pathway through KEGG orthologs, so not all of it need apply to this organism.
Only part of this genome's gene assignments is listed here.
Class: Metabolism > Carbohydrate metabolism

Reactions:
  Propenoyl-CoA <=> 3-Hydroxypropionyl-CoA. 3-Hydroxypropionyl-CoA <=> Propenoyl-CoA + H2O (R03045, EC 4.2.1.17). Catalysed by 3-hydroxyacyl-CoA dehydrogenase / enoyl-CoA hydratase / 3-hydroxybutyryl-CoA epimerase: fadJ (L0992_04460); 3-hydroxyacyl-CoA dehydrogenase / enoyl-CoA hydratase / 3-hydroxybutyryl-CoA epimerase / enoyl-CoA isomerase: fadB (L0992_00085).
  Oxaloacetate + Propanoyl-CoA <=> 2-Methylcitrate. 2-Methylcitrate + CoA <=> Propanoyl-CoA + Oxaloacetate + H2O (R00931, EC 2.3.3.5). Catalysed by 2-methylcitrate synthase: prpC (L0992_08860).
  2-Methylcitrate => 2-Methyl-trans-aconitate. 2-Methylcitrate <=> 2-Methyl-trans-aconitate + H2O (R11263, EC 4.2.1.117). Catalysed by 2-methylcitrate dehydratase (2-methyl-trans-aconitate forming): acnD (L0992_08855).
  (Z)-But-2-ene-1,2,3-tricarboxylate <=> (2S,3R)-3-Hydroxybutane-1,2,3-tricarboxylate. (2S,3R)-3-Hydroxybutane-1,2,3-tricarboxylate <=> (Z)-But-2-ene-1,2,3-tricarboxylate + H2O (R04425, EC 4.2.1.99). Catalysed by aconitate hydratase 2 / 2-methylisocitrate dehydratase: acnB (L0992_13175).
  (2S,3R)-3-Hydroxybutane-1,2,3-tricarboxylate <=> Succinate. (2S,3R)-3-Hydroxybutane-1,2,3-tricarboxylate <=> Pyruvate + Succinate (R00409, EC 4.1.3.30). Catalysed by methylisocitrate lyase: prpB (L0992_08865).
  Propanoyl-CoA <=> Propionyladenylate. Propionyladenylate + CoA <=> AMP + Propanoyl-CoA (R00926, EC 6.2.1.1). Catalysed by acetyl-CoA synthetase: acs (L0992_15015).
  Propionyladenylate <=> Propanoate. ATP + Propanoate <=> Diphosphate + Propionyladenylate (R01354, EC 6.2.1.1). Catalysed by acetyl-CoA synthetase: acs.
  Propanoyl phosphate <=> Propanoyl-CoA. Propanoyl-CoA + Orthophosphate <=> Propanoyl phosphate + CoA (R00921, EC 2.3.1.8). Catalysed by phosphate acetyltransferase: pta (L0992_10985).
  2-Oxobutanoate <=> Propanoyl-CoA. 2-Oxobutanoate + CoA <=> Propanoyl-CoA + Formate (R06987, EC 2.3.1.54). Catalysed by formate C-acetyltransferase: pflB (L0992_10705).
  Acetyl-CoA => Malonyl-CoA. ATP + Acetyl-CoA + HCO3- <=> ADP + Orthophosphate + Malonyl-CoA (R00742, EC 6.4.1.2). Catalysed by acetyl-CoA carboxylase, biotin carboxylase subunit: accC (L0992_15030); acetyl-CoA carboxylase carboxyl transferase subunit beta: accD (L0992_11395).
  Succinate <=> Succinyl-CoA. ATP + Succinate + CoA <=> ADP + Orthophosphate + Succinyl-CoA (R00405, EC 6.2.1.5). Catalysed by succinyl-CoA synthetase alpha subunit: sucD (L0992_11685); succinyl-CoA synthetase beta subunit: sucC (L0992_11690).
